Path2Models BMID000000141766: Tryptophan metabolism
Organism: Thermoanaerobacter brockii subsp. finnii (strain ATCC 43586 / DSM 3389 / AKO-1)
4 reactions and 2 genes.
The model assigns no subsystems; reactions are grouped by the KEGG pathway of their KEGG reaction, so a group may be only a fragment of its pathway. Arrows are two-way because the pipeline did not curate directions.

1. N-Formylanthranilate amidohydrolase, EC 3.5.1.9
   H2O + N-formylanthranilate <=> H(+) + anthranilate + formate  (intracellular)
   Genes: Thebr_1003

2. N-Formyl-L-kynurenine amidohydrolase, EC 3.5.1.9
   H(+) + L-kynurenine zwitterion + formate <=> N-formyl-L-kynurenine zwitterion + H2O  (intracellular)
   Genes: Thebr_1003

3. Aryl-formylamine amidohydrolase, EC 3.5.1.9
   H2O + 5-hydroxy-N-formylkynurenine <=> H(+) + 5-hydroxy-L-kynurenine + formate  (intracellular)
   Genes: Thebr_1003

4. Indole-3-acetamide amidohydrolase, EC 3.5.1.4
   H2O + indole-3-acetamide <=> NH4(+) + indole-3-acetate  (intracellular)
   Genes: Thebr_0636